RNA biosynthesis > RNA polymerase II-dependent transcription > transcription co-activation > MEDIATOR complex > middle module > component MED10
Zea mays, MapMan bin assignment (PLAZA 5.0)

Identifier: 15.3.4.4.2.4
Parent bin: RNA biosynthesis > RNA polymerase II-dependent transcription > transcription co-activation > MEDIATOR complex > middle module

Genes assigned to this bin (2):
- LOC100283957 (mediator complex subunit 10 CG5057-PA)
- LOC100284160 (mediator complex subunit 10 CG5057-PA)
